Organism: Davidia involucrata
Source: MapMan bin assignment (PLAZA 5.0)

Genes assigned to this bin (1):
- Dinv14956

MapMan bin: Amino acid metabolism > degradation > aromatic amino acid > tyrosine > homogentisate dioxygenase
Identifier: 4.2.8.4.2
Parent bin: Amino acid metabolism > degradation > aromatic amino acid > tyrosine
